Spliceosome - Frankliniella occidentalis (western flower thrips)
KEGG pathway foc03040
Organism: Frankliniella occidentalis (western flower thrips) (Eukaryotes > Animals > Insects > other Insecta)
Projected from a reference pathway through KEGG orthologs, so not all of it need apply to this organism.
Class: Genetic Information Processing > Transcription

[Genes]
* 113203079: major heat shock 70 kDa protein Ab [K03283]
* 113203442: heat shock 70 kDa protein cognate 4-like isoform X1 [K03283]
* 113209969: heat shock 70 kDa protein II-like [K03283]
* 113209973: heat shock-related 70 kDa protein 2-like [K03283]
* 113209977: heat shock 70 kDa protein-like [K03283]
* 113209982: uncharacterized protein LOC113209982 [K03283]
* 113210394: heat shock 70 kDa protein II-like [K03283]
* 113211471: LOW QUALITY PROTEIN: heat shock protein 68-like [K03283]
* 113211856: putative heat shock 70 kDa protein 7 [K03283]
* 113213145: heat shock 70 kDa protein cognate 4 [K03283]
* 113213410: heat shock 70 kDa protein-like [K03283]
* 113213412: heat shock 70 kDa protein-like [K03283]
* 113213464: heat shock protein hsp-1 [K03283]
* 113213513: heat shock 70 kDa protein II [K03283]
* 113213756: heat shock-related 70 kDa protein 2-like [K03283]
* 113214574: heat shock 70 kDa protein-like [K03283]
* 113214575: heat shock 70 kDa protein II-like [K03283]
* 113215039: chaperone protein DnaK-like [K03283]
* 113215789: heat shock 70 kDa protein II-like [K03283]
* Bx42 (113212394): SNW domain-containing protein 1 [K06063]
* cyp33 (113203381): peptidyl-prolyl isomerase E (cyclophilin E) [K09564; EC 5.2.1.8]
* 113211572: peptidyl-prolyl isomerase H (cyclophilin H) [K09567; EC 5.2.1.8]
* Prp19 (113201788): pre-mRNA-processing factor 19 [K10599; EC 2.3.2.27]
* SmB (113214278): small nuclear ribonucleoprotein B and B' [K11086]
* SmD1 (113215014): small nuclear ribonucleoprotein D1 [K11087]
* SmD3 (113205806): small nuclear ribonucleoprotein D3 [K11088]
* U2A (113211147): U2 small nuclear ribonucleoprotein A' [K11092]
* snRNP-U1-70K (113210766): U1 small nuclear ribonucleoprotein 70kDa [K11093]
* snf (113207441): U2 small nuclear ribonucleoprotein B'' [K11094]
* snRNP-U1-C (113211340): U1 small nuclear ribonucleoprotein C [K11095]
* SmD2 (113213357): small nuclear ribonucleoprotein D2 [K11096]
* SmE (113203038): small nuclear ribonucleoprotein E [K11097]
* SmF (113209547): small nuclear ribonucleoprotein F [K11098]
* SNRPG (113210577): small nuclear ribonucleoprotein G [K11099]
* 113208985: U4/U6.U5 tri-snRNP-associated protein 1 [K11984]
* 113202914: U6 snRNA-associated Sm-like protein LSm2 [K12621]
* LSm3 (113207501): U6 snRNA-associated Sm-like protein LSm3 [K12622]
* 113212834: U6 snRNA-associated Sm-like protein LSm4 [K12623]
* 113210745: U6 snRNA-associated Sm-like protein LSm5 [K12624]
* 113211770: U6 snRNA-associated Sm-like protein LSm6 [K12625]
* LSm7 (113213417): U6 snRNA-associated Sm-like protein LSm7 [K12626]
* 113212795: U6 snRNA-associated Sm-like protein LSm8 [K12627]
* U4-U6-60K (113203272): U4/U6 small nuclear ribonucleoprotein PRP4 [K12662]
* Cypl (113203040): peptidyl-prolyl cis-trans isomerase-like 1 [K12733; EC 5.2.1.8]
* Prp5 (113203127): ATP-dependent RNA helicase DDX46/PRP5 [K12811; EC 5.6.2.7]
* Hel25E (113213124): ATP-dependent RNA helicase UAP56/SUB2 [K12812; EC 5.6.2.7]
* l(2)37Cb (113202587): pre-mRNA-splicing factor ATP-dependent RNA helicase DHX16 [K12813; EC 5.6.2.6]
* l(1)G0007 (113203263): pre-mRNA-splicing factor ATP-dependent RNA helicase DHX38/PRP16 [K12815; EC 5.6.2.6]
* Prp18 (113209441): pre-mRNA-splicing factor 18 [K12817]
* pea (113207447): ATP-dependent RNA helicase DHX8/PRP22 [K12818; EC 5.6.2.6]
* Slu7 (113214985): pre-mRNA-processing factor SLU7 [K12819]
* Dhx15 (113211888): pre-mRNA-splicing factor ATP-dependent RNA helicase DHX15/PRP43 [K12820; EC 5.6.2.6]
* Prp40 (113217989): pre-mRNA-processing factor 40 [K12821]
* 113210173: RNA-binding protein 25 [K12822]
* 113202334: transcription elongation regulator 1 [K12824]
* Sf3a1 (113209039): splicing factor 3A subunit 1 [K12825]
* Sf3a2 (113203504): splicing factor 3A subunit 2 [K12826]
* noi (113203940): splicing factor 3A subunit 3 [K12827]
* Sf3b1 (113211565): splicing factor 3B subunit 1 [K12828]
* Sf3b2 (113203024): splicing factor 3B subunit 2 [K12829]
* Sf3b3 (113206944): splicing factor 3B subunit 3 [K12830]
* Spx (113218052): splicing factor 3B subunit 4 [K12831]
* Sf3b5 (127751033): splicing factor 3B subunit 5 [K12832]
* Sf3b6 (113207968): pre-mRNA branch site protein p14 [K12833]
* Phf5a (113217738): PHD finger-like domain-containing protein 5A [K12834]
* 113209154: ATP-dependent RNA helicase DDX42 [K12835; EC 5.6.2.7]
* U2af38 (113212359): splicing factor U2AF 35 kDa subunit [K12836]
* U2af50 (113208431): splicing factor U2AF 65 kDa subunit [K12837]
* hfp (113207812): poly(U)-binding-splicing factor PUF60 [K12838]
* Spf30 (113214050): survival of motor neuron-related-splicing factor 30 [K12839]
* Spf45 (113210939): splicing factor 45 [K12840]
* scaf6 (113204105): calcium homeostasis endoplasmic reticulum protein [K12841]
* 113207036: U2-associated protein SR140 [K12842]
* Prp3 (113204035): U4/U6 small nuclear ribonucleoprotein PRP3 [K12843]
* Prp31 (113216415): U4/U6 small nuclear ribonucleoprotein PRP31 [K12844]
* hoip (113208114): NHP2-like protein 1 homolog [K12845]
* ytr (113204403): U4/U6.U5 tri-snRNP-associated protein 3 [K12846]
* Usp39 (113216382): U4/U6.U5 tri-snRNP-associated protein 2 [K12847]
* 113205288: U4/U6.U5 tri-snRNP component SNU23 [K12848]
* Prp38 (113207066): pre-mRNA-splicing factor 38A [K12849]
* 113210586: pre-mRNA-splicing factor 38B [K12850]
* 113218157: 116 kDa U5 small nuclear ribonucleoprotein component [K12852]
* 113211755: pre-mRNA-splicing helicase BRR2 [K12854; EC 5.6.2.6]
* Prp6 (113211228): pre-mRNA-processing factor 6 [K12855]
* Prp8 (113217518): pre-mRNA-processing factor 8 [K12856]
* 113214033: Prp8 binding protein [K12857]
* Dim1 (113206993): U5 snRNP protein, DIM1 family [K12859]
* Cdc5 (113204048): cell division cycle 5-like protein [K12860]
* BCAS2 (113209923): pre-mRNA-splicing factor SPF27 [K12861]
* Tango4 (113210491): pleiotropic regulator 1 [K12862]
* c12.1 (113204788): protein CWC15 [K12863]
* 113211820: beta-catenin-like protein 1 [K12864]
* PQBP1 (113216417): polyglutamine-binding protein 1 [K12865]
* 113204491: WW domain-binding protein 11 [K12866]
* fand (113206584): pre-mRNA-splicing factor SYF1 [K12867]
* 113208757: pre-mRNA-splicing factor SYF2 [K12868]
* crn (113205207): crooked neck [K12869]
* 113210355: pre-mRNA-splicing factor ISY1 [K12870]
* 113208931: coiled-coil domain-containing protein 12 [K12871]
* 113211313: pre-mRNA-splicing factor RBM22/SLT11 [K12872]
* l(1)10Bb (113218035): bud site selection protein 31 [K12873]
* 113207912: intron-binding protein aquarius [K12874]
* 113205466: apoptotic chromatin condensation inducer in the nucleus [K12875]
* tsu (113204086): RNA-binding protein 8A [K12876]
* mago (113204166): protein mago nashi [K12877]
* Hpr1 (113203774): THO complex subunit 1 [K12878]
* tho2 (113205462): THO complex subunit 2 [K12879]
* tex (113210844): THO complex subunit 3 [K12880]
* 113213839: THO complex subunit 4 [K12881]
* Cbp80 (113204073): nuclear cap-binding protein subunit 1 [K12882]
* Cbp20 (113213854): nuclear cap-binding protein subunit 2 [K12883]
* HnRNP-K (113213101): heterogeneous nuclear ribonucleoprotein K [K12886]
* SF2 (113201973): serine/arginine-rich splicing factor 1 [K12890]
* SC35 (113208822): serine/arginine-rich splicing factor 2/8 [K12891]
* B52 (113205626): serine/arginine-rich splicing factor 4/5/6 [K12893]
* 113213017: serine/arginine-rich splicing factor 7 [K12896]
* 113205410: transformer-2 protein [K12897]
* 113203249: ATP-dependent RNA helicase [K13025; EC 5.6.2.7]
* 113208228: splicing factor 1 [K13095]
* 113203809: RNA-binding protein FUS [K13098]
* 113211878: pre-mRNA-splicing factor CWC26 [K13106]
* 113204266: RNA-binding motif protein, X-linked 2 [K13107]
* 113217655: smad nuclear-interacting protein 1 [K13108]
* thoc5 (113201934): THO complex subunit 5 [K13174]
* thoc6 (113214114): THO complex subunit 6 [K13175]
* thoc7 (113212702): THO complex subunit 7 [K13176]
* 113214086: U1 spliceosomal RNA [K14276]
* 113213892: U2 spliceosomal RNA [K14277]
* 113204448: U5 spliceosomal RNA [K14279]
* 113216602: U5 spliceosomal RNA [K14279]
* 113217331: U5 spliceosomal RNA [K14279]
* 113206553: protein CASC3 [K14323]
* 113214311: pre-mRNA-splicing factor CWC25 [K28450]
* 113210899: splicing factor YJU2 [K28527]
